Phytohormone action > strigolactone
Lolium perenne, MapMan bin assignment (PLAZA 5.0)

Identifier: 11.9
Parent bin: Phytohormone action
Child terms with annotated genes: Phytohormone action > strigolactone > biosynthesis (7); Phytohormone action > strigolactone > perception and signal transduction (11)

Phytohormone action > strigolactone > biosynthesis (7):
V3.Lp_chr2_0G18884 V3.Lp_chr3_0G17290 V3.Lp_chr3_0G23370 V3.Lp_chr4_0G15104 V3.Lp_chr6_0G7072 V3.Lp_chr7_0.1G186 V3.Lp_chr7_0.1G9358

Phytohormone action > strigolactone > perception and signal transduction (11):
- V3.Lp_chr6_0G18090
- V3.Lp_chr4_0G12334
- V3.Lp_chr2_0G16524
- V3.Lp_chr4_0G24316
- V3.Lp_chr7_0.1G1020
- V3.Lp_chr4_0G13204
- V3.Lp_chr5_0G9244
- V3.Lp_chr7_0.1G10332
- V3.Lp_chr7_0.1G6424
- V3.Lp_chr5_0G7412
- V3.Lp_chr6_0G10636
